AGORA2 Lachnospiraceae nov ERR2221181: Pyrimidine synthesis
Organism: Lachnospiraceae nov ERR2221181
9 reactions and 18 genes.
Reactions are grouped by the subsystem they have in other AGORA2 strains.

- 2 ATP + L-glutamine + Water + Bicarbonate → 2 ADP + Carbamoyl phosphate + L-glutamate + 2 proton + hydrogenphosphate in the cytoplasm. Carbamoyl-Phosphate Synthase (Glutamine-Hydrolysing) (EC 6.3.5.5), encoded by ERR2221181.contigs.RAST.CDS.1415 and ERR2221181.contigs.RAST.CDS.1416.
- L-aspartate + Carbamoyl phosphate → N-Carbamoyl-L-aspartate + proton + hydrogenphosphate in the cytoplasm. aspartate carbamoyltransferase (EC 2.1.3.2), encoded by ERR2221181.contigs.RAST.CDS.678 or ERR2221181.contigs.RAST.CDS.677.
- (S)-dihydroorotate + Water ⇌ N-Carbamoyl-L-aspartate + proton in the cytoplasm. Dihydroorotase (EC 3.5.2.3), encoded by ERR2221181.contigs.RAST.CDS.2634.
- ATP + L-glutamine + Water + UTP → ADP + CTP + L-glutamate + 2 proton + hydrogenphosphate in the cytoplasm. CTP Synthase (Glutamine) (EC 6.3.4.2), encoded by ERR2221181.contigs.RAST.CDS.810.
- (S)-dihydroorotate + Ubiquinone-8 → Orotate + Ubiquinol-8 in the cytoplasm. dihydoorotic acid dehydrogenase (quinone8) (EC 1.3.5.2), encoded by ERR2221181.contigs.RAST.CDS.2627 and (ERR2221181.contigs.RAST.CDS.2626 or ERR2221181.contigs.RAST.CDS.2775).
- Orotate + 5-Phospho-alpha-D-ribose 1-diphosphate → Orotidine 5-phosphate + Diphosphate in the cytoplasm. Orotidine-5-phosphate pyrophosphate phosphoribosyltransferase (EC 2.4.2.10), encoded by ERR2221181.contigs.RAST.CDS.2628.
- proton + Orotidine 5-phosphate → Carbon dioxide + UMP in the cytoplasm. Orotidine-5-Phosphate Decarboxylase (EC 4.1.1.23), encoded by ERR2221181.contigs.RAST.CDS.2635.
- (S)-dihydroorotate + Menaquinone 8 → Menaquinol 8 + Orotate in the cytoplasm. dihydroorotic acid (menaquinone-8) (EC 1.3.5.2), encoded by ERR2221181.contigs.RAST.CDS.2627 and (ERR2221181.contigs.RAST.CDS.2626 or ERR2221181.contigs.RAST.CDS.2775).
- alpha-D-Ribose 5-phosphate + uracil ⇌ Water + Pseudouridine 5-phosphate in the cytoplasm. yUMP synthetase (EC 4.2.1.70), encoded by (ERR2221181.contigs.RAST.CDS.714 and (ERR2221181.contigs.RAST.CDS.1390 or ERR2221181.contigs.RAST.CDS.2887)) or (ERR2221181.contigs.RAST.CDS.2931 and (ERR2221181.contigs.RAST.CDS.1775 or ERR2221181.contigs.RAST.CDS.2618) and unknown genes and ERR2221181.contigs.RAST.CDS.2928).